Nutrient uptake > sulfur assimilation > sulfite detoxification
Zostera marina, MapMan bin assignment (PLAZA 5.0)

Identifier: 25.2.2
Parent bin: Nutrient uptake > sulfur assimilation
Child terms with annotated genes: Nutrient uptake > sulfur assimilation > sulfite detoxification > sulfite oxidase (1)

Nutrient uptake > sulfur assimilation > sulfite detoxification > sulfite oxidase (1):
Zosma02g13140
